PGK1, PKM2, KHKC/KHKA acting as protein kinases
Organism: Canis familiaris. WikiPathways WP5433.
This pathway was inferred from Homo sapiens pathway WP5433.gpml (WP5433_r127841) with a 92.0% conversion rate.
Classified as: glycolysis pathway; kinase mediated signaling pathway; eukaryotic cell

This pathway shows the variable role of metabolic kinases, PGK1, PKM1 and KHKC/KHKA, acting as protein kinases. They are able to phosphorylate and thereby activate second messenger enzymes, which greatly influence cellular functions. This Pathway is based on Figure 1 of the paper "Metabolic Kinases Moonlighting as Protein Kinases" PMID: 29463470.

Interactions:
- BECN1 is converted to BECN1 {P} (catalysed by PGK1; PMID 28238651)
- BECN1 {P} stimulates [Autophage] (dashed line)
- PRPS1 is converted to PRPS1 {P} (catalysed by 2xKHK complex; PMID 27088854)
- PRPS1 {P} stimulates [De Novo nucleic acid synthesis] (dashed line)
- Fructose is converted to F1-P (catalysed by 2xKHK complex; PMID 27356213)
- F1-P leads to 1,3-BPG (dashed line)
- 1,3-BPG is converted to 3-PG (catalysed by PGK1; PMID 27105392)
- 3-PG leads to PEP (dashed line)
- PEP is converted to Pyruvate (catalysed by PKM2; PMID 25770102)
- Pyruvate is converted to Lactate
- Glucose leads to 1,3-BPG (dashed line)
- PDK1 [mitochondria] is converted to PDK1 {P} [mitochondria] (catalysed by PGK1; PMID 26942675)
- PDK1 {P} [mitochondria] inhibits [Mitochondrial pyruvate metabolism] [mitochondria] (dashed line)
- Bcl2 [mitochondria] is converted to Bcl2 {P} [mitochondria] (catalysed by PKM2; PMID 28035139)
- Bcl2 {P} [mitochondria] inhibits [Apoptosis] [mitochondria] (dashed line)
- AKT1S1 is converted to AKT1S1 {P} (catalysed by PKM2; PMID 26876154)
- AKT1S1 {P} stimulates [mTOR1 activation] (dashed line)
- SNAP23 is converted to SNAP23 {P} (catalysed by PKM2; PMID 28067230)
- SNAP23 {P} stimulates [Exosome secretion] (dashed line)
- MYL2 is converted to MYL2 {P} (catalysed by PKM2; PMID 25412762)
- MYL2 {P} stimulates [Cytokinesis] (dashed line)
- BUB3 is converted to BUB3 {P} (catalysed by PKM2; PMID 24316223)
- BUB3 {P} stimulates [Mitosis] (dashed line)
- PAK2 is converted to PAK2 {P} (catalysed by PKM2; PMID 29335522)
- PAK2 {P} stimulates [Cell invasion] (dashed line)
- H3-3A [nucleus] is converted to H3-3A {P} [nucleus] (catalysed by PKM2; PMID 22901803)
- H3-3A {P} [nucleus] stimulates [Gene transcription] [nucleus] (dashed line)
- STAT3 [nucleus] is converted to STAT3 {P} [nucleus] (catalysed by PKM2; PMID 22306293)
- STAT3 {P} [nucleus] stimulates [Gene transcription] [nucleus] (dashed line)
- H2AX [nucleus] is converted to H2AX {P} [nucleus] (catalysed by PKM2; PMID 29312595)
- H2AX {P} [nucleus] stimulates [Genomic instability] [nucleus] (dashed line)

Genes and proteins (15): SNAP23, PAK2, PKM2, BUB3, PDK1, KHK, PRPS1, AKT1S1, H3-3A, MYL2, STAT3, BECN1, H2AX, PGK1, BCL2

Metabolites: Pyruvate (HMDB0000243), F1-P (HMDB0060467), 3-PG (HMDB0000807), 1,3-BPG (HMDB0001270), Fructose (HMDB0000660), Lactate (HMDB0000190), Glucose (HMDB0000122), PEP (HMDB0000263)

Linked pathways: Genomic instability; Mitosis; Autophage; Exosome secretion; Mitochondrial pyruvate metabolism; Gene transcription; Cell invasion; Cytokinesis; Apoptosis; De Novo nucleic acid synthesis; mTOR1 activation
References:
- Yang W et al. (2012) PKM2 phosphorylates histone H3 and promotes gene transcription and tumorigenesis. Cell. PMID 22901803
- Yang W et al. (2015) Pyruvate kinase M2 at a glance. J Cell Sci. PMID 25770102
- Li X et al. (2016) A splicing switch from ketohexokinase-C to ketohexokinase-A drives hepatocellular carcinoma formation. Nat Cell Biol. PMID 27088854
- Li X et al. (2016) PGK1 is a new member of the protein kinome. Cell Cycle. PMID 27105392
- Li X et al. (2016) Mitochondria-Translocated PGK1 Functions as a Protein Kinase to Coordinate Glycolysis and the TCA Cycle in Tumorigenesis. Mol Cell. PMID 26942675
- He CL et al. (2016) Pyruvate Kinase M2 Activates mTORC1 by Phosphorylating AKT1S1. Sci Rep. PMID 26876154
- Qian X et al. (2017) Phosphoglycerate Kinase 1 Phosphorylates Beclin1 to Induce Autophagy. Mol Cell. PMID 28238651
- Li X et al. (2016) Fructokinase A acts as a protein kinase to promote nucleotide synthesis. Cell Cycle. PMID 27356213
- Xia L et al. (2017) Pyruvate kinase M2 phosphorylates H2AX and promotes genomic instability in human tumor cells. Oncotarget. PMID 29312595
- Gao X et al. (2012) Pyruvate kinase M2 regulates gene transcription by acting as a protein kinase. Mol Cell. PMID 22306293
- Jiang Y et al. (2014) PKM2 phosphorylates MLC2 and regulates cytokinesis of tumour cells. Nat Commun. PMID 25412762
- Wei Y et al. (2017) Pyruvate kinase type M2 promotes tumour cell exosome release via phosphorylating synaptosome-associated protein 23. Nat Commun. PMID 28067230
- Cheng TY et al. (2018) Pyruvate kinase M2 promotes pancreatic ductal adenocarcinoma invasion and metastasis through phosphorylation and stabilization of PAK2 protein. Oncogene. PMID 29335522
- Liang J et al. (2017) Mitochondrial PKM2 regulates oxidative stress-induced apoptosis by stabilizing Bcl2. Cell Res. PMID 28035139
- Jiang Y et al. (2014) PKM2 regulates chromosome segregation and mitosis progression of tumor cells. Mol Cell. PMID 24316223